MapMan bin: Amino acid metabolism > shikimate group amino acid biosynthesis > shikimate pathway > 5-enolpyruvyl-shikimate 3-phosphate (EPSP) synthase
Species: Oryza sativa Japonica Group
Database: MapMan bin assignment (MapMan store resource 541)
Identifier: 4.5.1.5
Parent bin: Amino acid metabolism > shikimate group amino acid biosynthesis > shikimate pathway

Genes assigned to this bin (1):
- LOC4340026 (3-phosphoshikimate 1-carboxyvinyltransferase 2)
